One subsystem of EMBL GEMs Aquabacterium parvum B6, a genome-scale metabolic model of Aquabacterium parvum B6: 18 reactions and 15 genes.
The model file names no subsystems; reactions are grouped by the subsystem or pathway that their identifiers have in BiGG, VMH, KEGG or MetaCyc, so a group may be only a fragment of its pathway.

1. 3-hydroxyisobutyryl-CoA hydrolase, EC 3.1.2.4
   H2O + (S)-3-Hydroxyisobutyryl-CoA → CoA + H+ + 3-Hydroxy-2-methylpropanoate  (cytosol)

2. 3-hydroxyisobutyrate dehydrogenase, EC 1.1.1.35
   NAD+ + 3-Hydroxy-2-methylpropanoate → H+ + NADH + (S)-Methylmalonate semialdehyde  (cytosol)
   Genes: WP_058086614.1

3. Acetolactate synthase, EC 2.2.1.6
   H+ + 2 Pyruvate → (S)-2-Acetolactate + CO2  (cytosol)
   Genes: WP_058088708.1 and WP_058088709.1

4. Ketol-acid reductoisomerase (2,3-dihydroxy-3-methylbutanoate), EC 1.1.1.86
   (R)-2,3-Dihydroxy-3-methylbutanoate + NADP+ ⇌ (S)-2-Acetolactate + H+ + NADPH  (cytosol)
   Genes: WP_058088710.1

5. Acyl CoA dehydrogenase  isobutyryl CoA, EC 1.3.99.2
   O2 + 2 Isobutyryl-CoA → 2 H2O + 2 2-Methylprop-2-enoyl-CoA  (cytosol)
   Genes: WP_058087103.1

6. Dihydroxy-acid dehydratase (2,3-dihydroxy-3-methylbutanoate), EC 4.2.1.9
   (R)-2,3-Dihydroxy-3-methylbutanoate → 3-Methyl-2-oxobutanoate + H2O  (cytosol)
   Genes: WP_058088036.1 or WP_058089275.1

7. 2-isopropylmalate synthase, EC 2.3.3.13
   3-Methyl-2-oxobutanoate + Acetyl-CoA + H2O → 3-Carboxy-3-hydroxy-4-methylpentanoate + CoA + H+  (cytosol)
   Genes: WP_058087774.1 or WP_058089073.1

8. 2-isopropylmalate hydratase, EC 4.2.1.33
   2-Isopropylmaleate + H2O ⇌ 3-Carboxy-3-hydroxy-4-methylpentanoate  (cytosol)
   Genes: WP_058087859.1 and WP_058088158.1

9. Valine transaminase, EC 2.6.1.6
   2-Oxoglutarate + L-Valine ⇌ 3-Methyl-2-oxobutanoate + L-Glutamate  (cytosol)
   Genes: WP_058086643.1

10. Isoleucine transaminase, EC 2.6.1.42
   2-Oxoglutarate + L-Isoleucine ⇌ (S)-3-Methyl-2-oxopentanoate + L-Glutamate  (cytosol)
   Genes: WP_058086643.1

11. Leucine transaminase (irreversible), EC 2.6.1.67
   4-Methyl-2-oxopentanoate + L-Glutamate → 2-Oxoglutarate + L-Leucine  (cytosol)
   Genes: WP_058086643.1 or WP_058087328.1

12. 3-isopropylmalate dehydrogenase, EC 1.1.1.85
   3-Carboxy-2-hydroxy-4-methylpentanoate + NAD+ → 3-Carboxy-4-methyl-2-oxopentanoate + H+ + NADH  (cytosol)
   Genes: WP_058088157.1

13. 2-Oxo-4-methyl-3-carboxypentanoate decarboxylation, EC 1.1.1.85
   3-Carboxy-4-methyl-2-oxopentanoate + H+ → 4-Methyl-2-oxopentanoate + CO2  (cytosol)
   Genes: none (spontaneous)

14. 3-isopropylmalate dehydratase, EC 4.2.1.33
   3-Carboxy-2-hydroxy-4-methylpentanoate ⇌ 2-Isopropylmaleate + H2O  (cytosol)
   Genes: WP_058087859.1 and WP_058088158.1

15. L-threonine deaminase, EC 4.3.1.19
   L-Threonine → 2-Oxobutanoate + Ammonium  (cytosol)
   Genes: WP_083506244.1

16. 2-aceto-2-hydroxybutanoate synthase, EC 2.2.1.6
   2-Oxobutanoate + H+ + Pyruvate → (S)-2-Aceto-2-hydroxybutanoate + CO2  (cytosol)
   Genes: WP_058088708.1 and WP_058088709.1

17. Ketol-acid reductoisomerase (2-Acetolactate), EC 1.1.1.86
   (S)-2-Aceto-2-hydroxybutanoate + H+ + NADPH ⇌ (R)-2,3-Dihydroxy-3-methylpentanoate + NADP+  (cytosol)
   Genes: WP_058088710.1

18. Dihydroxy-acid dehydratase (2,3-dihydroxy-3-methylpentanoate), EC 4.2.1.9
   (R)-2,3-Dihydroxy-3-methylpentanoate → (S)-3-Methyl-2-oxopentanoate + H2O  (cytosol)
   Genes: WP_058088036.1 or WP_058089275.1

Subsystem: Valine, leucine, and isoleucine metabolism